Non-phosphorylated Entner-Doudoroff pathway in Anaerobacillus isosaccharinicus NB2006

Genome GCF_001866075.3 (Bacilli); 4 of 11 orthologous groups present.

- Gdh, Glucose 1-dehydrogenase (COG1063; EC 1.1.1.47): AWH56_RS12105 (WP_071317861.1, 338 aa), AWH56_RS13590 (WP_071319553.1, 334 aa), AWH56_RS23485 (WP_071317736.1, 377 aa)
- GntF, Gluconate kinase (COG1070; EC 2.7.1.12): AWH56_RS12895 (WP_071316978.1, 507 aa)
- Gad, Gluconate dehydratase (COG4948; EC 4.2.1.39): AWH56_RS21310 (WP_071317133.1, 370 aa)
- GarK, Glycerate 2-kinase (COG1929; EC 2.7.1.165): AWH56_RS02845 (WP_071316664.1, 390 aa), AWH56_RS12335 (WP_071317673.1, 384 aa), AWH56_RS16090 (WP_071317539.1, 378 aa), AWH56_RS24465 (WP_071318138.1, 379 aa)
Not found in this genome: Gld (COG2303), Gnl (COG3386), GntK (COG3265), CutA (COG1529), CutB (COG1319), CutC (COG2080), GckA (COG2379)
